Organism: Dysgonomonas mossii DSM 22836. Proteins placed by automatic annotation (unreviewed entries).

Sub-pathway: L-lactaldehyde and glycerone phosphate from L-fucose
Step 1 of 3: L-fucose isomerase (EC 5.3.1.25). Genes: fucI (HMPREF9456_00790, F8WY69)
  L-fucose = L-fuculose [RHEA:17233]

Pathway: L-fucose degradation (carbohydrate degradation) in Dysgonomonas mossii DSM 22836.
